# Coenzyme metabolism > chlorophyll metabolism > chlorophyll biosynthesis > chlorophyllide a oxygenase (CAO)

Organism: Amborella trichopoda
Source: MapMan bin assignment (PLAZA 5.0)

Genes assigned to this bin (1):
- ATR0584G119

Identifier: 7.13.1.6
Parent bin: Coenzyme metabolism > chlorophyll metabolism > chlorophyll biosynthesis
